MapMan bin: Multi-process regulation > phosphatidylinositol and inositol phosphate system
Species: Micromonas commoda
Database: MapMan bin assignment (PLAZA 5.0)
Identifier: 27.5
Parent bin: Multi-process regulation
Child terms with annotated genes: Multi-process regulation > phosphatidylinositol and inositol phosphate system > biosynthesis (11); Multi-process regulation > phosphatidylinositol and inositol phosphate system > degradation (6)

Multi-process regulation > phosphatidylinositol and inositol phosphate system > biosynthesis (11):
- MCO10G171
- MCO03G394
- MCO07G464
- MCO13G636
- MCO09G163
- MCO14G111
- MCO08G061
- MCO09G063
- MCO11G617
- MCO01G706
- MCO01G607

Multi-process regulation > phosphatidylinositol and inositol phosphate system > degradation (6):
MCO07G074, MCO01G775, MCO08G287, MCO04G405, MCO09G192, MCO01G668
